L-arabinan degradation in Algoriphagus yeomjeoni

Class: Glycan metabolism. Proteins placed by automatic annotation (unreviewed entries).

Other members. Genes: LV83_01689 (A0A327PJW3)
